One subsystem of Gut microbiome atlas model msp_1390, a genome-scale metabolic model of unclassified Candidatus Gastranaerophilales (metagenomic species pangenome msp_1390): 11 reactions.
The model file names no subsystems; reactions are grouped by the subsystem or pathway that their identifiers have in BiGG, VMH, KEGG or MetaCyc, so a group may be only a fragment of its pathway.

1. ATP:D-ribose 5-phosphotransferase, EC 2.7.1.15
   ATP + D-Ribose => ADP + ribose-5-phosphate  (cytosol)

2. ATP:D-ribose-5-phosphate pyrophosphotransferase, EC 2.7.6.1
   ATP + ribose-5-phosphate => AMP + PRPP  (cytosol)

3. D-Ribose-5-phosphate ketol-isomerase, EC 5.3.1.6
   ribose-5-phosphate <=> D-Ribulose5-phosphate  (cytosol)

4. D-Ribulose-5-phosphate 3-epimerase, EC 5.1.3.1
   D-Ribulose5-phosphate <=> D-Xylulose5-phosphate  (cytosol)

5. D-Ribose 1,5-phosphomutase, EC 5.4.2.2, 5.4.2.7
   Ribose 1-phosphate <=> ribose-5-phosphate  (cytosol)

6. ATP:2-dehydro-3-deoxy-D-gluconate 6-phosphotransferase, EC 2.7.1.45
   ATP + 2-keto-3-deoxygluconate => ADP + 2-Keto-3-deoxy-6-phosphogluconate  (cytosol)

7. 2-dehydro-3-deoxy-D-gluconate-6-phosphate, EC 4.1.2.14
   2-Keto-3-deoxy-6-phosphogluconate <=> Pyruvate + Glyceraldehyde3-phosphate  (cytosol)

8. 2-Deoxy-D-ribose-5-phosphate acetaldehyde-lyase, EC 4.1.2.4
   deoxyribose-5-phosphate <=> Acetaldehyde + Glyceraldehyde3-phosphate  (cytosol)

9. Sedoheptulose-7-phosphate:D-glyceraldehyde-3-phosphate, EC 2.2.1.1
   Glyceraldehyde3-phosphate + Sedoheptulose7-phosphate => ribose-5-phosphate + D-Xylulose5-phosphate  (cytosol)

10. 2-Deoxy-D-ribose 1-phosphate 1,5-phosphomutase, EC 5.4.2.7
   deoxyribose-1-phosphate <=> deoxyribose-5-phosphate  (cytosol)

11. Deoxyribokinase, EC 2.7.1.15
   ADP + deoxyribose-5-phosphate <=> ATP + Thyminose  (cytosol)

Subsystem: Pentose phosphate pathway